FAD biosynthesis in Macrococcus brunensis

Class: Cofactor biosynthesis. Proteins placed by automatic annotation (unreviewed entries).

Sub-pathway: FAD from FMN
Step 1 of 1: FAD synthase (EC 2.7.7.2); riboflavin kinase (EC 2.7.1.26). Genes: ERX27_06780 (A0A4V3BDC6)
  FMN + ATP + H(+) = FAD + diphosphate [RHEA:17237]
  riboflavin + ATP = FMN + ADP + H(+) [RHEA:14357]
